MapMan bin: Vesicle trafficking > exocytic trafficking > Exocyst complex > component SEC5
Species: Brassica oleracea
Database: MapMan bin assignment (PLAZA 5.0)
Identifier: 22.5.1.3
Parent bin: Vesicle trafficking > exocytic trafficking > Exocyst complex

Genes assigned to this bin (2):
- BolC2t09427H
- BolC6t38307H
